Viral life cycle - HIV-1 - Candidatus Nanopelagicus hibericus
KEGG pathway nhi03250
Organism: Candidatus Nanopelagicus hibericus (Prokaryotes > Bacteria > Actinomycetota > Nanopelagicus)
Derived from the reference map by orthology, which does not show that the pathway is active here.
Only part of this genome's gene assignments is listed here.
Class: Genetic Information Processing > Information processing in viruses

Genes:
- B1s21160_00045: peptidyl-prolyl cis-trans isomerase A (cyclophilin A) [K03767; EC 5.2.1.8]
